One subsystem of EMBL GEMs Nitrosomonas halophila Nm1, a genome-scale metabolic model of Nitrosomonas halophila Nm1: 13 reactions and 14 genes.
The model file names no subsystems; reactions are grouped by the subsystem or pathway that their identifiers have in BiGG, VMH, KEGG or MetaCyc, so a group may be only a fragment of its pathway.

reaction | equation | compartment | EC | gene rule | PMID
Cystathionine b-lyase | L-Cystathionine + H2O → L-Homocysteine + Ammonium + Pyruvate | cytosol | 4.4.1.8 | WP_090413107.1 | -
Adenosylhomocysteinase | S-Adenosyl-L-homocysteine + H2O ⇌ Adenosine + L-Homocysteine | cytosol | 3.3.1.1 | WP_090412368.1 | -
Methionine synthase | 5-Methyltetrahydrofolate + L-Homocysteine → H+ + L-Methionine + 5,6,7,8-Tetrahydrofolate | cytosol | 2.1.1.13 | WP_090411287.1 or WP_090413594.1 | -
Methionine adenosyltransferase | ATP + H2O + L-Methionine → S-Adenosyl-L-methionine + Phosphate + Diphosphate | cytosol | 2.5.1.6 | WP_090412369.1 | -
Cytosine 5 methyltransferase | S-Adenosyl-L-methionine + Cytosine ⇌ S-Adenosyl-L-homocysteine + H+ + 5-Methylcytosine | cytosol | 2.1.1.37 | - | -
S-adenosylhomocysteine nucleosidase | S-Adenosyl-L-homocysteine + H2O → Adenine + S-Ribosyl-L-homocysteine | cytosol | 3.2.2.9 | WP_090414862.1 | -
Methionine oxidation (spontaneous) | Hydrogen peroxide + L-Methionine → H2O + L-Methionine Sulfoxide | cytosol | - | none (spontaneous) | -
L-methionine-S-oxide reductase | L-Methionine Sulfoxide + Reduced thioredoxin → H2O + L-Methionine + Oxidized thioredoxin | cytosol | 1.8.4.14 | WP_090412030.1 or WP_090412960.1 | -
Methionine oxidation 2 (spontaneous) | Hydrogen peroxide + L-Methionine → H2O + L-methionine-R-sulfoxide | cytosol | - | none (spontaneous) | -
L-methionine-R-sulfoxide reductase | L-methionine-R-sulfoxide + Reduced thioredoxin → H2O + L-Methionine + Oxidized thioredoxin | cytosol | 1.8.4.14 | WP_090412030.1 or (WP_090411162.1 and WP_090414991.1) or (WP_090412030.1 and WP_090414991.1) | -
METS | 5-Methyltetrahydrofolate + L-Homocysteine → L-Methionine + 5,6,7,8-Tetrahydrofolate | cytosol | 2.1.1.13 | WP_090411287.1 or WP_090413594.1 | -
Homoserine O trans acetylase | Acetyl-CoA + L-Homoserine ⇌ CoA + O Acetyl L homoserine | cytosol | 2.3.1.31 | WP_090415830.1 or (WP_090413919.1 and WP_090413921.1) | -
O acetylhomoserine  thiol  lyase | Hydrogen sulfide + O Acetyl L homoserine → Acetate + H+ + L-Homocysteine | cytosol | 2.5.1.49 | WP_090412938.1 | -

Genes: WP_090412368.1, WP_090414862.1, WP_090412938.1, WP_090413107.1, WP_090415830.1, WP_090413919.1, WP_090413921.1, WP_090412369.1, WP_090411287.1, WP_090413594.1, WP_090412030.1, WP_090412960.1, WP_090411162.1, WP_090414991.1

Subsystem: Methionine Metabolism